L-arginine biosynthesis in Ignicoccus hospitalis KIN4/I

Class: Amino-acid biosynthesis. Proteins placed by automatic annotation (unreviewed entries).

Sub-pathway: carbamoyl phosphate from bicarbonate
Step 1 of 1: carbamoyl-phosphate synthase (glutamine-hydrolyzing) (EC 6.3.5.5). Genes: carA (Igni_1400, A8ACC4)
  hydrogencarbonate + L-glutamine + 2 ATP + H2O = carbamoyl phosphate + L-glutamate + 2 ADP + phosphate + 2 H(+) [RHEA:18633]
  L-glutamine + H2O = L-glutamate + NH4(+) [RHEA:15889]
Step 1 of 1: carbamoyl-phosphate synthase (glutamine-hydrolyzing) (EC 6.3.5.5); carbamoyl-phosphate synthase (ammonia) (EC 6.3.4.16). Genes: Igni_1399 (A8ACC3)
  hydrogencarbonate + L-glutamine + 2 ATP + H2O = carbamoyl phosphate + L-glutamate + 2 ADP + phosphate + 2 H(+) [RHEA:18633]
  hydrogencarbonate + NH4(+) + 2 ATP = carbamoyl phosphate + 2 ADP + phosphate + 2 H(+) [RHEA:18029]

Not placed at a step:
Member: [amino group carrier protein]-gamma-(L-lysyl)-L-glutamate aminotransferase (EC 2.6.1.118); [amino-group carrier protein]-gamma-(L-ornithyl)-L-glutamate aminotransferase (EC 2.6.1.124). Genes: lysJ (Igni_0944, A8AB22)
  [amino-group carrier protein]-C-terminal-gamma-(L-lysyl)-L-glutamate + 2-oxoglutarate = [amino-group carrier protein]-C-terminal-N-(1-carboxy-5-oxopentan-1-yl)-L-glutamine + L-glutamate [RHEA:41952]
  [amino-group carrier protein]-C-terminal-gamma-(L-ornithyl)-L-glutamate + 2-oxoglutarate = [amino-group carrier protein]-C-terminal-gamma-(L-glutamyl-5-semialdehyde)-L-glutamate + L-glutamate [RHEA:52672]
Member: [amino group carrier protein]-ornithine hydrolase (EC 3.5.1.132); [amino group carrier protein]-lysine hydrolase (EC 3.5.1.130). Genes: lysK (Igni_0664, A8AA94)
  [amino-group carrier protein]-C-terminal-gamma-(L-ornithyl)-L-glutamate + H2O = [amino-group carrier protein]-C-terminal-L-glutamate + L-ornithine [RHEA:52676]
  [amino-group carrier protein]-C-terminal-gamma-(L-lysyl)-L-glutamate + H2O = [amino-group carrier protein]-C-terminal-L-glutamate + L-lysine [RHEA:48684]
